3',5'-cyclic AMP degradation in Aquarana catesbeiana

Class: Purine metabolism. Proteins placed by automatic annotation (unreviewed entries).

Sub-pathway: AMP from 3',5'-cyclic AMP
Step 1 of 1: 3',5'-cyclic-AMP phosphodiesterase (EC 3.1.4.53). Genes: AB205_0105610 (A0A2G9RGU1), AB205_0167450 (A0A2G9RTL9)
  3',5'-cyclic AMP + H2O = AMP + H(+) [RHEA:25277]
